Organism: Mus caroli. Proteins placed by automatic annotation (unreviewed entries).

Member: 3-hydroxyacyl-[acyl-carrier-protein] dehydratase (EC 4.2.1.59); 3-oxoacyl-[acyl-carrier-protein] reductase (EC 1.1.1.100); beta-ketoacyl-[acyl-carrier-protein] synthase I (EC 2.3.1.41); [acyl-carrier-protein] S-malonyltransferase (EC 2.3.1.39); enoyl-[acyl-carrier-protein] reductase (NADPH, Re-specific) (EC 1.3.1.39); enoyl-[acyl-carrier-protein] reductase (EC 1.3.1.104); oleoyl-[acyl-carrier-protein] hydrolase (EC 3.1.2.14); [acyl-carrier-protein] S-acetyltransferase (EC 2.3.1.38). Genes: Fasn (A0A6P5QQQ0)
  a (3R)-hydroxyacyl-[ACP] = a (2E)-enoyl-[ACP] + H2O [RHEA:13097]
  (3R)-hydroxydecanoyl-[ACP] = (2E)-decenoyl-[ACP] + H2O [RHEA:41860]
  a (3R)-hydroxyacyl-[ACP] + NADP(+) = a 3-oxoacyl-[ACP] + NADPH + H(+) [RHEA:17397]
  a fatty acyl-[ACP] + malonyl-[ACP] + H(+) = a 3-oxoacyl-[ACP] + holo-[ACP] + CO2 [RHEA:22836]
  holo-[ACP] + malonyl-CoA = malonyl-[ACP] + CoA [RHEA:41792]
  decanoyl-[ACP] + malonyl-[ACP] + H(+) = 3-oxododecanoyl-[ACP] + holo-[ACP] + CO2 [RHEA:41868]
  tetradecanoyl-[ACP] + malonyl-[ACP] + H(+) = 3-oxohexadecanoyl-[ACP] + holo-[ACP] + CO2 [RHEA:41900]
  octanoyl-[ACP] + malonyl-[ACP] + H(+) = 3-oxodecanoyl-[ACP] + holo-[ACP] + CO2 [RHEA:41852]
  hexanoyl-[ACP] + malonyl-[ACP] + H(+) = 3-oxooctanoyl-[ACP] + holo-[ACP] + CO2 [RHEA:41836]
  dodecanoyl-[ACP] + malonyl-[ACP] + H(+) = 3-oxotetradecanoyl-[ACP] + holo-[ACP] + CO2 [RHEA:41884]
  butanoyl-[ACP] + malonyl-[ACP] + H(+) = 3-oxohexanoyl-[ACP] + holo-[ACP] + CO2 [RHEA:41820]
  a 2,3-saturated acyl-[ACP] + NADP(+) = a (2E)-enoyl-[ACP] + NADPH + H(+) [RHEA:22564]
  (3R)-hydroxyhexadecanoyl-[ACP] = (2E)-hexadecenoyl-[ACP] + H2O [RHEA:41908]
  3-oxobutanoyl-[ACP] + NADPH + H(+) = (3R)-hydroxybutanoyl-[ACP] + NADP(+) [RHEA:41804]
  (2E)-butenoyl-[ACP] + NADPH + H(+) = butanoyl-[ACP] + NADP(+) [RHEA:41812]
  (3R)-hydroxytetradecanoyl-[ACP] = (2E)-tetradecenoyl-[ACP] + H2O [RHEA:41892]
  (3R)-hydroxydodecanoyl-[ACP] = (2E)-dodecenoyl-[ACP] + H2O [RHEA:41876]
  (3R)-hydroxyhexanoyl-[ACP] = (2E)-hexenoyl-[ACP] + H2O [RHEA:41828]
  3-oxodecanoyl-[ACP] + NADPH + H(+) = (3R)-hydroxydecanoyl-[ACP] + NADP(+) [RHEA:41856]
  (3R)-hydroxyoctanoyl-[ACP] = (2E)-octenoyl-[ACP] + H2O [RHEA:41844]
  3-oxohexadecanoyl-[ACP] + NADPH + H(+) = (3R)-hydroxyhexadecanoyl-[ACP] + NADP(+) [RHEA:41904]
  3-oxooctanoyl-[ACP] + NADPH + H(+) = (3R)-hydroxyoctanoyl-[ACP] + NADP(+) [RHEA:41840]
  (3R)-hydroxybutanoyl-[ACP] = (2E)-butenoyl-[ACP] + H2O [RHEA:41808]
  3-oxohexanoyl-[ACP] + NADPH + H(+) = (3R)-hydroxyhexanoyl-[ACP] + NADP(+) [RHEA:41824]
  hexadecanoyl-[ACP] + malonyl-[ACP] + H(+) = 3-oxooctadecanoyl-[ACP] + holo-[ACP] + CO2 [RHEA:41916]
  hexadecanoyl-[ACP] + H2O = hexadecanoate + holo-[ACP] + H(+) [RHEA:41932]
  (2E)-decenoyl-[ACP] + NADPH + H(+) = decanoyl-[ACP] + NADP(+) [RHEA:41864]
  (2E)-dodecenoyl-[ACP] + NADPH + H(+) = dodecanoyl-[ACP] + NADP(+) [RHEA:41880]
  (2E)-octadecenoyl-[ACP] + NADPH + H(+) = octadecanoyl-[ACP] + NADP(+) [RHEA:41928]
  3-oxododecanoyl-[ACP] + NADPH + H(+) = (3R)-hydroxydodecanoyl-[ACP] + NADP(+) [RHEA:41872]
  (2E)-octenoyl-[ACP] + NADPH + H(+) = octanoyl-[ACP] + NADP(+) [RHEA:41848]
  (3R)-hydroxyoctadecanoyl-[ACP] = (2E)-octadecenoyl-[ACP] + H2O [RHEA:41924]
  acetyl-[ACP] + malonyl-[ACP] + H(+) = 3-oxobutanoyl-[ACP] + holo-[ACP] + CO2 [RHEA:41800]
  3-oxotetradecanoyl-[ACP] + NADPH + H(+) = (3R)-hydroxytetradecanoyl-[ACP] + NADP(+) [RHEA:41888]
  holo-[ACP] + acetyl-CoA = acetyl-[ACP] + CoA [RHEA:41788]
  3-oxooctadecanoyl-[ACP] + NADPH + H(+) = (3R)-hydroxyoctadecanoyl-[ACP] + NADP(+) [RHEA:41920]
  (2E)-hexenoyl-[ACP] + NADPH + H(+) = hexanoyl-[ACP] + NADP(+) [RHEA:41832]
  (2E)-hexadecenoyl-[ACP] + NADPH + H(+) = hexadecanoyl-[ACP] + NADP(+) [RHEA:41912]
  (2E)-tetradecenoyl-[ACP] + NADPH + H(+) = tetradecanoyl-[ACP] + NADP(+) [RHEA:41896]
  tetradecanoyl-[ACP] + H2O = tetradecanoate + holo-[ACP] + H(+) [RHEA:30123]
Member: beta-ketoacyl-[acyl-carrier-protein] synthase I (EC 2.3.1.41). Genes: Oxsm (A0A6P5QZC0)
  a fatty acyl-[ACP] + malonyl-[ACP] + H(+) = a 3-oxoacyl-[ACP] + holo-[ACP] + CO2 [RHEA:22836]
  tetradecanoyl-[ACP] + malonyl-[ACP] + H(+) = 3-oxohexadecanoyl-[ACP] + holo-[ACP] + CO2 [RHEA:41900]
  hexanoyl-[ACP] + malonyl-[ACP] + H(+) = 3-oxooctanoyl-[ACP] + holo-[ACP] + CO2 [RHEA:41836]
  octanoyl-[ACP] + malonyl-[ACP] + H(+) = 3-oxodecanoyl-[ACP] + holo-[ACP] + CO2 [RHEA:41852]
  dodecanoyl-[ACP] + malonyl-[ACP] + H(+) = 3-oxotetradecanoyl-[ACP] + holo-[ACP] + CO2 [RHEA:41884]
  decanoyl-[ACP] + malonyl-[ACP] + H(+) = 3-oxododecanoyl-[ACP] + holo-[ACP] + CO2 [RHEA:41868]
  butanoyl-[ACP] + malonyl-[ACP] + H(+) = 3-oxohexanoyl-[ACP] + holo-[ACP] + CO2 [RHEA:41820]
Member: very-long-chain 3-oxoacyl-CoA synthase (EC 2.3.1.199). Genes: Elovl4 (A0A6P5Q889), Elovl7 (A0A6P5QPR1)
  a very-long-chain acyl-CoA + malonyl-CoA + H(+) = a very-long-chain 3-oxoacyl-CoA + CO2 + CoA [RHEA:32727]
Member: very-long-chain 3-oxoacyl-CoA synthase (EC 2.3.1.199). Genes: Elovl6 (A0A6P5PEC9)
  a very-long-chain acyl-CoA + malonyl-CoA + H(+) = a very-long-chain 3-oxoacyl-CoA + CO2 + CoA [RHEA:32727]
  hexadecanoyl-CoA + malonyl-CoA + H(+) = 3-oxooctadecanoyl-CoA + CO2 + CoA [RHEA:35315]
  (9Z)-octadecenoyl-CoA + malonyl-CoA + H(+) = 3-oxo-(11Z)-eicosenoyl-CoA + CO2 + CoA [RHEA:36511]
  (9Z,12Z,15Z)-octadecatrienoyl-CoA + malonyl-CoA + H(+) = (11Z,14Z,17Z)-3-oxoeicosatrienoyl-CoA + CO2 + CoA [RHEA:36523]
  (9Z,12Z)-octadecadienoyl-CoA + malonyl-CoA + H(+) = (11Z,14Z)-3-oxoicosa-11,14-dienoyl-CoA + CO2 + CoA [RHEA:36503]
  (9Z)-hexadecenoyl-CoA + malonyl-CoA + H(+) = 3-oxo-(11Z)-octadecenoyl-CoA + CO2 + CoA [RHEA:39675]
  tetradecanoyl-CoA + malonyl-CoA + H(+) = 3-oxohexadecanoyl-CoA + CO2 + CoA [RHEA:39167]
  dodecanoyl-CoA + malonyl-CoA + H(+) = 3-oxotetradecanoyl-CoA + CO2 + CoA [RHEA:60140]
Member: [acyl-carrier-protein] S-malonyltransferase (EC 2.3.1.39). Genes: Mcat (A0A6P5QYE1)
  holo-[ACP] + malonyl-CoA = malonyl-[ACP] + CoA [RHEA:41792]
Member: very-long-chain (3R)-3-hydroxyacyl-CoA dehydratase (EC 4.2.1.134). Genes: Hacd1 (A0A6P5PF36), Hacd3 (A0A6P5Q7D8), Hacd2 (A0A6P5R7B4), Hacd4 (A0A6P7R1W3)
  a very-long-chain (3R)-3-hydroxyacyl-CoA = a very-long-chain (2E)-enoyl-CoA + H2O [RHEA:45812]
  (3R)-hydroxyhexadecanoyl-CoA = (2E)-hexadecenoyl-CoA + H2O [RHEA:39159]

Pathway: fatty acid biosynthesis (lipid metabolism) in Mus caroli.
